7-cyano-7-deazaguanine biosynthesis in Micromonospora eburnea

Class: Purine metabolism. Proteins placed by automatic annotation (unreviewed entries).

Member: 6-carboxytetrahydropterin synthase (EC 4.1.2.50). Genes: GA0070604_2794 (A0A1C6UI41)
  7,8-dihydroneopterin 3'-triphosphate + H2O = 6-carboxy-5,6,7,8-tetrahydropterin + triphosphate + acetaldehyde + 2 H(+) [RHEA:27966]
